A KEGG organism pathway
Organism: Salipiger profundus (Prokaryotes > Bacteria > Alphaproteobacteria > Salipiger)
The steps and any description are KEGG's general ones. This genome's genes are matched to them by orthology.

Reaction sequence 1
1. alpha-D-Glucose => alpha-D-Glucose 6-phosphate. ATP + alpha-D-Glucose <=> ADP + alpha-D-Glucose 6-phosphate (R01786, EC 2.7.1.2). Catalysed by glucokinase: Ga0080559_TMP3998.
2. alpha-D-Glucose 6-phosphate <=> D-Fructose 6-phosphate (R13199, EC 5.3.1.9). Catalysed by glucose-6-phosphate isomerase: Ga0080559_TMP4261.
3. D-Fructose 6-phosphate => D-Fructose 1,6-bisphosphate. ATP + D-Fructose 6-phosphate <=> ADP + D-Fructose 1,6-bisphosphate (R00756, EC 2.7.1.11). Catalysed by 6-phosphofructokinase 2: Ga0080559_TMP1810.
4. D-Fructose 1,6-bisphosphate <=> Glycerone phosphate + D-Glyceraldehyde 3-phosphate (R01068, EC 4.1.2.13). Catalysed by fructose-bisphosphate aldolase, class I: Ga0080559_TMP3541; fructose-bisphosphate aldolase, class II: Ga0080559_TMP2165, Ga0080559_TMP3010.
5. Glycerone phosphate <=> D-Glyceraldehyde 3-phosphate. D-Glyceraldehyde 3-phosphate <=> Glycerone phosphate (R01015, EC 5.3.1.1). Catalysed by triosephosphate isomerase (TIM): Ga0080559_TMP4409.
6. D-Glyceraldehyde 3-phosphate <=> 3-Phospho-D-glyceroyl phosphate. D-Glyceraldehyde 3-phosphate + Orthophosphate + NAD+ <=> 3-Phospho-D-glyceroyl phosphate + NADH + H+ (R01061, EC 1.2.1.12). Catalysed by glyceraldehyde 3-phosphate dehydrogenase (phosphorylating): Ga0080559_TMP3012, Ga0080559_TMP3771, Ga0080559_TMP3982.
7. 3-Phospho-D-glyceroyl phosphate <=> 3-Phospho-D-glycerate. ATP + 3-Phospho-D-glycerate <=> ADP + 3-Phospho-D-glyceroyl phosphate (R01512, EC 2.7.2.3). Catalysed by phosphoglycerate kinase: Ga0080559_TMP3011, Ga0080559_TMP4445.
8. 3-Phospho-D-glycerate <=> 2-Phospho-D-glycerate. 2-Phospho-D-glycerate <=> 3-Phospho-D-glycerate (R01518, EC 5.4.2.11, 5.4.2.12). Catalysed by 2,3-bisphosphoglycerate-independent phosphoglycerate mutase: Ga0080559_TMP1698; 2,3-bisphosphoglycerate-dependent phosphoglycerate mutase: Ga0080559_TMP2802.
9. 2-Phospho-D-glycerate <=> Phosphoenolpyruvate. 2-Phospho-D-glycerate <=> Phosphoenolpyruvate + H2O (R00658, EC 4.2.1.11). Catalysed by enolase 1/2/3: Ga0080559_TMP3987.
10. Phosphoenolpyruvate => Pyruvate. ATP + Pyruvate <=> ADP + Phosphoenolpyruvate (R00200, EC 2.7.1.40). Catalysed by pyruvate kinase: Ga0080559_TMP2596.

Reaction sequence 2
1. Oxaloacetate => Phosphoenolpyruvate. ATP + Oxaloacetate <=> ADP + Phosphoenolpyruvate + CO2 (R00341, EC 4.1.1.49). Catalysed by phosphoenolpyruvate carboxykinase (ATP): Ga0080559_TMP2650.
2. Phosphoenolpyruvate <=> 2-Phospho-D-glycerate. Reaction R00658 (Ga0080559_TMP3987), as in step 9 of reaction sequence 1.
3. 2-Phospho-D-glycerate <=> 3-Phospho-D-glycerate. Reaction R01518 (Ga0080559_TMP1698, Ga0080559_TMP2802), as in step 8 of reaction sequence 1.
4. 3-Phospho-D-glycerate <=> 3-Phospho-D-glyceroyl phosphate. Reaction R01512 (Ga0080559_TMP3011, Ga0080559_TMP4445), as in step 7 of reaction sequence 1.
5. 3-Phospho-D-glyceroyl phosphate <=> D-Glyceraldehyde 3-phosphate. Reaction R01061 (Ga0080559_TMP3012, Ga0080559_TMP3771, Ga0080559_TMP3982), as in step 6 of reaction sequence 1.
6. D-Glyceraldehyde 3-phosphate <=> Glycerone phosphate. Reaction R01015 (Ga0080559_TMP4409), as in step 5 of reaction sequence 1.
7. Glycerone phosphate + D-Glyceraldehyde 3-phosphate <=> D-Fructose 1,6-bisphosphate. Reaction R01068 (Ga0080559_TMP3541, Ga0080559_TMP2165, Ga0080559_TMP3010), as in step 4 of reaction sequence 1.
8. D-Fructose 1,6-bisphosphate => D-Fructose 6-phosphate. D-Fructose 1,6-bisphosphate + H2O <=> D-Fructose 6-phosphate + Orthophosphate (R00762, EC 3.1.3.11). Catalysed by fructose-1,6-bisphosphatase I: Ga0080559_TMP2166, Ga0080559_TMP3015; fructose-1,6-bisphosphatase II / sedoheptulose-1,7-bisphosphatase: Ga0080559_TMP3062.

Reaction sequence 3
1. Pyruvate + Thiamin diphosphate => 2-(alpha-Hydroxyethyl)thiamine diphosphate. Pyruvate + Thiamin diphosphate <=> 2-(alpha-Hydroxyethyl)thiamine diphosphate + CO2 (R00014, EC 1.2.4.1). Catalysed by pyruvate dehydrogenase E1 component subunit alpha: Ga0080559_TMP605; pyruvate dehydrogenase E1 component subunit beta: Ga0080559_TMP606.
2. 2-(alpha-Hydroxyethyl)thiamine diphosphate + Enzyme N6-(lipoyl)lysine <=> [Dihydrolipoyllysine-residue acetyltransferase] S-acetyldihydrolipoyllysine + Thiamin diphosphate (R03270, EC 1.2.4.1). Catalysed by pyruvate dehydrogenase E1 component subunit alpha: Ga0080559_TMP605; pyruvate dehydrogenase E1 component subunit beta: Ga0080559_TMP606.
3. [Dihydrolipoyllysine-residue acetyltransferase] S-acetyldihydrolipoyllysine <=> Acetyl-CoA + Enzyme N6-(dihydrolipoyl)lysine. Acetyl-CoA + Enzyme N6-(dihydrolipoyl)lysine <=> CoA + [Dihydrolipoyllysine-residue acetyltransferase] S-acetyldihydrolipoyllysine (R02569, EC 2.3.1.12). Catalysed by pyruvate dehydrogenase E2 component (dihydrolipoyllysine-residue acetyltransferase): Ga0080559_TMP608.
* Alternative to steps 1-3: Pyruvate => Acetyl-CoA. Pyruvate + CoA + NAD+ <=> Acetyl-CoA + CO2 + NADH + H+ (R00209, EC 1.2.1.104). Catalysed by pyruvate dehydrogenase E1 component subunit alpha: Ga0080559_TMP605; pyruvate dehydrogenase E1 component subunit beta: Ga0080559_TMP606; dihydrolipoyl dehydrogenase: Ga0080559_TMP1150, Ga0080559_TMP1691, Ga0080559_TMP4733; pyruvate dehydrogenase E2 component (dihydrolipoyllysine-residue acetyltransferase): Ga0080559_TMP608.
4. Enzyme N6-(dihydrolipoyl)lysine <=> Enzyme N6-(lipoyl)lysine. Enzyme N6-(dihydrolipoyl)lysine + NAD+ <=> Enzyme N6-(lipoyl)lysine + NADH + H+ (R07618, EC 1.8.1.4). Catalysed by dihydrolipoyl dehydrogenase: Ga0080559_TMP1150, Ga0080559_TMP1691, Ga0080559_TMP4733.

Further reactions
* alpha-D-Glucose <=> beta-D-Glucose (R01602, EC 5.1.3.3). Catalysed by aldose 1-epimerase: Ga0080559_TMP3568.
* beta-D-Glucose => beta-D-Glucose 6-phosphate. ATP + beta-D-Glucose <=> ADP + beta-D-Glucose 6-phosphate (R01600, EC 2.7.1.2). Catalysed by glucokinase: Ga0080559_TMP3998.
* alpha-D-Glucose 6-phosphate <=> beta-D-Glucose 6-phosphate (R02739, EC 5.3.1.9). Catalysed by glucose-6-phosphate isomerase: Ga0080559_TMP4261.
* alpha-D-Glucose 6-phosphate <=> beta-D-Fructose 6-phosphate (R02740, EC 5.3.1.9). Catalysed by glucose-6-phosphate isomerase: Ga0080559_TMP4261.
* Pyruvate <=> Phosphoenolpyruvate. ATP + Pyruvate + H2O <=> AMP + Phosphoenolpyruvate + Orthophosphate (R00199, EC 2.7.9.2). Catalysed by pyruvate, water dikinase: Ga0080559_TMP1766.
* Pyruvate <=> Phosphoenolpyruvate. ATP + Pyruvate + Orthophosphate <=> AMP + Phosphoenolpyruvate + Diphosphate (R00206, EC 2.7.9.1). Catalysed by pyruvate, orthophosphate dikinase: Ga0080559_TMP2959.
* Acetate => Acetyl-CoA. ATP + Acetate + CoA <=> AMP + Diphosphate + Acetyl-CoA (R00235, EC 6.2.1.1). Catalysed by acetyl-CoA synthetase: Ga0080559_TMP1011, Ga0080559_TMP4184, Ga0080559_TMP4577, Ga0080559_TMP4797.
* Acetaldehyde <=> Acetate. Acetaldehyde + NAD+ + H2O <=> Acetate + NADH + H+ (R00710, EC 1.2.1.3). Catalysed by aldehyde dehydrogenase (NAD+): Ga0080559_TMP1249, Ga0080559_TMP1503, Ga0080559_TMP3177, Ga0080559_TMP3323, Ga0080559_TMP3968, Ga0080559_TMP4188.
* Acetaldehyde <=> Acetate. Acetaldehyde + NADP+ + H2O <=> Acetate + NADPH + H+ (R00711, EC 1.2.1.-). Catalysed by aldehyde dehydrogenase: Ga0080559_TMP982.
* (S)-Lactate <=> Pyruvate. (S)-Lactate + NAD+ <=> Pyruvate + NADH + H+ (R00703, EC 1.1.1.27). Catalysed by L-lactate dehydrogenase: Ga0080559_TMP2744.
* Ethanol <=> Acetaldehyde. Ethanol + NAD+ <=> Acetaldehyde + NADH + H+ (R00754, EC 1.1.1.1). Catalysed by S-(hydroxymethyl)glutathione dehydrogenase / alcohol dehydrogenase: Ga0080559_TMP1773; alcohol dehydrogenase, propanol-preferring: Ga0080559_TMP3888.
* D-Glucose 1-phosphate <=> alpha-D-Glucose 6-phosphate (R00959, EC 5.4.2.2). Catalysed by phosphoglucomutase: Ga0080559_TMP3991.
* Ethanol <=> Acetaldehyde. Ethanol + 2 Ferricytochrome c <=> 2 Ferrocytochrome c + Acetaldehyde + 2 H+ (R05198, EC 1.1.2.8). Catalysed by alcohol dehydrogenase (cytochrome c): Ga0080559_TMP3900, Ga0080559_TMP989.

The pathway described above: Glycolysis / Gluconeogenesis - Salipiger profundus
KEGG pathway tpro00010
Class: Metabolism > Carbohydrate metabolism

Modules complete in this genome
* Glycolysis, core module involving three-carbon compounds (M00002)
* Gluconeogenesis, oxaloacetate => fructose-6P (M00003)
* Glycolysis (Embden-Meyerhof pathway), glucose => pyruvate (M00001)
* Pyruvate oxidation, pyruvate => acetyl-CoA (M00307)
